# Carbohydrate metabolism > gluconeogenesis

Organism: Oropetium thomaeum
Source: MapMan bin assignment (PLAZA 5.0)

Carbohydrate metabolism > gluconeogenesis > phosphoenolpyruvate carboxykinase (1):
Ot_Chr4_g00740

Carbohydrate metabolism > gluconeogenesis > pyruvate orthophosphate dikinase activity (4):
Ot_Chr5_g05124, Ot_Chr5_gn36011, Ot_Chr7_g13524, Ot_Chr7_gn38114

Carbohydrate metabolism > gluconeogenesis > cytosolic fructose-1,6-bisphosphatase (2):
Ot_Chr3_g12898, Ot_Chr5_g04984

Identifier: 3.10
Parent bin: Carbohydrate metabolism
Child terms with annotated genes: Carbohydrate metabolism > gluconeogenesis > phosphoenolpyruvate carboxykinase (1); Carbohydrate metabolism > gluconeogenesis > pyruvate orthophosphate dikinase activity (4); Carbohydrate metabolism > gluconeogenesis > cytosolic fructose-1,6-bisphosphatase (2)
